Pathway: Pyruvate metabolism - Chloroflexus aggregans
KEGG pathway cag00620
Organism: Chloroflexus aggregans (Prokaryotes > Bacteria > Chloroflexota > Chloroflexus)
Genes are placed on KEGG's reference pathway by orthology. The organism may not use every step.
Class: Metabolism > Carbohydrate metabolism

[Pyruvate oxidation, pyruvate => acetyl-CoA (module M00307, complete in this genome)]
1. Pyruvate + Thiamin diphosphate => 2-(alpha-Hydroxyethyl)thiamine diphosphate. Pyruvate + Thiamin diphosphate <=> 2-(alpha-Hydroxyethyl)thiamine diphosphate + CO2 (R00014, EC 1.2.4.1). Catalysed by pyruvate dehydrogenase E1 component subunit alpha: Cagg_1615; pyruvate dehydrogenase E1 component subunit beta: Cagg_1616; pyruvate dehydrogenase E1 component: Cagg_0632.
2. 2-(alpha-Hydroxyethyl)thiamine diphosphate + Enzyme N6-(lipoyl)lysine <=> [Dihydrolipoyllysine-residue acetyltransferase] S-acetyldihydrolipoyllysine + Thiamin diphosphate (R03270, EC 1.2.4.1). Catalysed by pyruvate dehydrogenase E1 component subunit alpha: Cagg_1615; pyruvate dehydrogenase E1 component subunit beta: Cagg_1616; pyruvate dehydrogenase E1 component: Cagg_0632.
3. [Dihydrolipoyllysine-residue acetyltransferase] S-acetyldihydrolipoyllysine <=> Acetyl-CoA + Enzyme N6-(dihydrolipoyl)lysine. Acetyl-CoA + Enzyme N6-(dihydrolipoyl)lysine <=> CoA + [Dihydrolipoyllysine-residue acetyltransferase] S-acetyldihydrolipoyllysine (R02569, EC 2.3.1.12). Catalysed by pyruvate dehydrogenase E2 component (dihydrolipoyllysine-residue acetyltransferase): Cagg_1617.
Alternative to steps 1-3: Pyruvate => Acetyl-CoA. Pyruvate + CoA + NAD+ <=> Acetyl-CoA + CO2 + NADH + H+ (R00209, EC 1.2.1.104). Catalysed by pyruvate dehydrogenase E1 component subunit alpha: Cagg_1615; pyruvate dehydrogenase E1 component subunit beta: Cagg_1616; pyruvate dehydrogenase E1 component: Cagg_0632; dihydrolipoyl dehydrogenase: Cagg_1128; pyruvate dehydrogenase E2 component (dihydrolipoyllysine-residue acetyltransferase): Cagg_1617. Alternatively: 2 Reduced ferredoxin + Acetyl-CoA + CO2 + 2 H+ <=> 2 Oxidized ferredoxin + Pyruvate + CoA (R01196, EC 1.2.7.1, 1.2.7.11). Catalysed by 2-oxoglutarate/2-oxoacid ferredoxin oxidoreductase subunit alpha: Cagg_2110, Cagg_3652; 2-oxoglutarate/2-oxoacid ferredoxin oxidoreductase subunit beta: Cagg_2109, Cagg_3651; pyruvate-ferredoxin/flavodoxin oxidoreductase: Cagg_2636. Alternatively: Pyruvate + CoA + Oxidized flavodoxin <=> Acetyl-CoA + CO2 + Reduced flavodoxin (R10866, EC 1.2.8.1). Catalysed by pyruvate-ferredoxin/flavodoxin oxidoreductase: Cagg_2636.
4. Enzyme N6-(dihydrolipoyl)lysine <=> Enzyme N6-(lipoyl)lysine. Enzyme N6-(dihydrolipoyl)lysine + NAD+ <=> Enzyme N6-(lipoyl)lysine + NADH + H+ (R07618, EC 1.8.1.4). Catalysed by dihydrolipoyl dehydrogenase: Cagg_1128.

[CAM (Crassulacean acid metabolism), dark (module M00168, complete in this genome)]
1. Phosphoenolpyruvate + CO2 => Oxaloacetate. Orthophosphate + Oxaloacetate <=> H2O + Phosphoenolpyruvate + CO2 (R00345, EC 4.1.1.31). Catalysed by phosphoenolpyruvate carboxylase: Cagg_0058, Cagg_0399.
2. Oxaloacetate <=> (S)-Malate. (S)-Malate + NAD+ <=> Oxaloacetate + NADH + H+ (R00342, EC 1.1.1.37). Catalysed by malate dehydrogenase: Cagg_2290.

[Further reactions]
Pyruvate <=> Phosphoenolpyruvate. ATP + Pyruvate + Orthophosphate <=> AMP + Phosphoenolpyruvate + Diphosphate (R00206, EC 2.7.9.1). Catalysed by pyruvate, orthophosphate dikinase: Cagg_3777.
Phosphoenolpyruvate => Pyruvate. ATP + Pyruvate <=> ADP + Phosphoenolpyruvate (R00200, EC 2.7.1.40). Catalysed by pyruvate kinase: Cagg_0312.
Acetyl phosphate => Acetate. Acetyl phosphate + H2O <=> Acetate + Orthophosphate (R00317, EC 3.6.1.7). Catalysed by acylphosphatase: Cagg_0770.
Acetate <=> Acetyl-CoA. ATP + Acetate + CoA <=> ADP + Acetyl-CoA + Orthophosphate (R00229, EC 6.2.1.13). Catalysed by acetate---CoA ligase (ADP-forming): Cagg_3834.
Acetate <=> Acetyl adenylate. ATP + Acetate <=> Diphosphate + Acetyl adenylate (R00316, EC 6.2.1.1). Catalysed by acetyl-CoA synthetase: Cagg_3789.
Acetyl adenylate <=> Acetyl-CoA. Acetyl adenylate + CoA <=> AMP + Acetyl-CoA (R00236, EC 6.2.1.1). Catalysed by acetyl-CoA synthetase: Cagg_3789.
Acetyl-CoA => Acetoacetyl-CoA. 2 Acetyl-CoA <=> CoA + Acetoacetyl-CoA (R00238, EC 2.3.1.9). Catalysed by acetyl-CoA C-acetyltransferase: Cagg_1143, Cagg_1950, Cagg_2466.
Acetyl-CoA => (R)-2-Hydroxybutane-1,2,4-tricarboxylate. Acetyl-CoA + H2O + 2-Oxoglutarate <=> (R)-2-Hydroxybutane-1,2,4-tricarboxylate + CoA (R00271, EC 2.3.3.14). Catalysed by homocitrate synthase: Cagg_3603.
Acetyl-CoA => (S)-Malate. (S)-Malate + CoA <=> Acetyl-CoA + H2O + Glyoxylate (R00472, EC 2.3.3.9). Catalysed by malate synthase: Cagg_3782.
(S)-Malate <=> Pyruvate. (S)-Malate + NAD+ <=> Pyruvate + CO2 + NADH + H+ (R00214, EC 1.1.1.38). Catalysed by malate dehydrogenase (oxaloacetate-decarboxylating): Cagg_3355.
Acetyl-CoA => Malonyl-CoA. ATP + Acetyl-CoA + HCO3- <=> ADP + Orthophosphate + Malonyl-CoA (R00742, EC 6.4.1.2). Catalysed by acetyl-CoA carboxylase, biotin carboxylase subunit: Cagg_0282; acetyl-CoA carboxylase carboxyl transferase subunit alpha: Cagg_2379; acetyl-CoA carboxylase carboxyl transferase subunit beta: Cagg_2380; acetyl-CoA carboxylase biotin carboxyl carrier protein: Cagg_0915; acetyl-CoA/propionyl-CoA/long-chain acyl-CoA carboxylase, biotin carboxylase, biotin carboxyl carrier protein: Cagg_2537.
Acetyl-CoA => alpha-Isopropylmalate. alpha-Isopropylmalate + CoA <=> Acetyl-CoA + 3-Methyl-2-oxobutanoic acid + H2O (R01213, EC 2.3.3.13). Catalysed by 2-isopropylmalate synthase: Cagg_1243.
(R)-Lactate => Pyruvate. (R)-Lactate + 2 Ferricytochrome c <=> Pyruvate + 2 Ferrocytochrome c + 2 H+ (R00197, EC 1.1.2.4). Catalysed by D-lactate dehydrogenase (cytochrome): Cagg_1529.
Phosphoenolpyruvate => Pyruvate. Nucleoside triphosphate + Pyruvate <=> NDP + Phosphoenolpyruvate (R02320, EC 2.7.1.40). Catalysed by pyruvate kinase: Cagg_0312.
Oxaloacetate <=> Phosphoenolpyruvate. GTP + Oxaloacetate <=> GDP + Phosphoenolpyruvate + CO2 (R00431, EC 4.1.1.32). Catalysed by phosphoenolpyruvate carboxykinase (GTP): Cagg_3060.
Oxaloacetate <=> Phosphoenolpyruvate. ITP + Oxaloacetate <=> IDP + Phosphoenolpyruvate + CO2 (R00726, EC 4.1.1.32). Catalysed by phosphoenolpyruvate carboxykinase (GTP): Cagg_3060.
Oxaloacetate => Pyruvate. Oxaloacetate + 2 Sodium cation <=> Pyruvate + CO2 + 2 Sodium cation (R12212, EC 7.2.4.2). Catalysed by carboxybiotin decarboxylase: Cagg_0996, Cagg_0382.
(S)-Malate <=> Fumarate. (S)-Malate <=> Fumarate + H2O (R01082, EC 4.2.1.2). Catalysed by fumarate hydratase, class II: Cagg_2500.
(S)-Lactate <=> Pyruvate. (S)-Lactate + NAD+ <=> Pyruvate + NADH + H+ (R00703, EC 1.1.1.27). Catalysed by L-lactate dehydrogenase: Cagg_2397.
Acetaldehyde <=> Acetyl-CoA. Acetaldehyde + CoA + NAD+ <=> Acetyl-CoA + NADH + H+ (R00228, EC 1.2.1.10). Catalysed by acetaldehyde dehydrogenase: Cagg_2033.
Ethanol <=> Acetaldehyde. Ethanol + NAD+ <=> Acetaldehyde + NADH + H+ (R00754, EC 1.1.1.1). Catalysed by alcohol dehydrogenase: Cagg_1718.
(R)-S-Lactoylglutathione => (R)-Lactate. (R)-S-Lactoylglutathione + H2O <=> Glutathione + (R)-Lactate (R01736, EC 3.1.2.6). Catalysed by hydroxyacylglutathione hydrolase: Cagg_0047.

[Compounds on the reference map, across all species]
Pyruvate; Acetyl-CoA; Acetate; Oxaloacetate; Succinate; Formate; Thiamin diphosphate; Phosphoenolpyruvate; Malonyl-CoA; Acetaldehyde; Fumarate; (S)-Malate; (S)-Lactate; Acetyl phosphate; (R)-Lactate; Acetoacetyl-CoA; (S)-Lactaldehyde; Ethanol; Methylglyoxal; (R)-Lactaldehyde; (R)-2-Hydroxybutane-1,2,4-tricarboxylate; (R)-2-Ethylmalate; alpha-Isopropylmalate; Acetylenedicarboxylate; (R)-S-Lactoylglutathione; 2-Hydroxyethylenedicarboxylate; 2-(alpha-Hydroxyethyl)thiamine diphosphate; Acetyl adenylate; 2-Propylmalate; Enzyme N6-(lipoyl)lysine; Enzyme N6-(dihydrolipoyl)lysine; [Dihydrolipoyllysine-residue acetyltransferase] S-acetyldihydrolipoyllysine

[Modules complete in this genome]
CAM (Crassulacean acid metabolism), dark (M00168)
Pyruvate oxidation, pyruvate => acetyl-CoA (M00307)

[Related pathways]
Glycolysis / Gluconeogenesis; Citrate cycle (TCA cycle); Fatty acid biosynthesis; Alanine, aspartate and glutamate metabolism; Glycine, serine and threonine metabolism; Valine, leucine and isoleucine biosynthesis; Lysine biosynthesis; Glyoxylate and dicarboxylate metabolism; Propanoate metabolism; Butanoate metabolism; Nicotinate and nicotinamide metabolism
